L-lysine degradation via saccharopine pathway in Pandoraea faecigallinarum

Class: Amino-acid degradation. Proteins placed by automatic annotation (unreviewed entries).

Sub-pathway: glutaryl-CoA from L-lysine
Step 6 of 6: dihydrolipoyllysine-residue succinyltransferase (EC 2.3.1.61). Genes: AB870_01430 (A0A0H3WMY1)
  N(6)-[(R)-dihydrolipoyl]-L-lysyl-[protein] + succinyl-CoA = N(6)-[(R)-S(8)-succinyldihydrolipoyl]-L-lysyl-[protein] + CoA [RHEA:15213]
